Cellulose degradation in Coleophoma cylindrospora

Class: Glycan metabolism. Proteins placed by automatic annotation (unreviewed entries).

Other members. Genes: BP6252_14056 (A0A3D8Q4S6), BP6252_13366 (A0A3D8QB67), BP6252_11857 (A0A3D8QLT3), BP6252_10736 (A0A3D8QTH5), BP6252_10625 (A0A3D8QTY2), BP6252_07818 (A0A3D8RB64), BP6252_07025 (A0A3D8RGR5), BP6252_05254 (A0A3D8RTS0), BP6252_05698 (A0A3D8RUG0), BP6252_05664 (A0A3D8RUY5), BP6252_04422 (A0A3D8S116), BP6252_04873 (A0A3D8S1S3), BP6252_03033 (A0A3D8S768), BP6252_02526 (A0A3D8SF73), BP6252_02692 (A0A3D8SFK4), BP6252_00334 (A0A3D8SPT5)
